Pathway: Galactose metabolism - Lysobacter helvus
KEGG pathway lhx00052
Organism: Lysobacter helvus (Prokaryotes > Bacteria > other Gammaproteobacteria > Lysobacter)
Genes are placed on KEGG's reference pathway by orthology. The organism may not use every step.
Class: Metabolism > Carbohydrate metabolism

Reactions
  UDP-alpha-D-galactose <=> UDP-glucose. UDP-glucose <=> UDP-alpha-D-galactose (R00291, EC 5.1.3.2). Catalysed by UDP-glucose 4-epimerase: galE (LYSHEL_06580), LYSHEL_13750.
  D-Tagatose 6-phosphate <=> D-Tagatose 1,6-bisphosphate. D-Tagatose 6-phosphate + ATP <=> D-Tagatose 1,6-bisphosphate + ADP (R03236, EC 2.7.1.11). Catalysed by ATP-dependent phosphofructokinase / diphosphate-dependent phosphofructokinase: pfkA (LYSHEL_16910).
  alpha-D-Glucose <=> alpha-D-Glucose 6-phosphate. ATP + alpha-D-Glucose <=> ADP + alpha-D-Glucose 6-phosphate (R01786, EC 2.7.1.2). Catalysed by glucokinase: glk (LYSHEL_22820).
  Sucrose => D-Glucose + D-Fructose. Sucrose + H2O <=> D-Fructose + D-Glucose (R00801, EC 3.2.1.20). Catalysed by alpha-glucosidase: LYSHEL_21170, aglA (LYSHEL_22900).
  D-Glucose 1-phosphate <=> UDP-glucose. UTP + D-Glucose 1-phosphate <=> Diphosphate + UDP-glucose (R00289, EC 2.7.7.9). Catalysed by UTP--glucose-1-phosphate uridylyltransferase: galU (LYSHEL_28050).
  D-Glucose 1-phosphate <=> alpha-D-Glucose 6-phosphate (R00959, EC 5.4.2.2). Catalysed by phosphomannomutase / phosphoglucomutase: LYSHEL_14020.
